NAD metabolism in Ralstonia pickettii 52
Subsystem of AGORA2 Ralstonia pickettii 52, a genome-scale metabolic model of Ralstonia pickettii 52, version 2.01. It holds 16 reactions and 13 genes.

reaction | equation | compartment | EC | gene rule | PMID
ASPO1: L-aspartate oxidase | L-aspartate + H2O + O2 → Hydrogen peroxide + Ammonium + Oxaloacetate | cytosol | 1.4.3.16 | C0Q88_RS17525 | -
ASPO5: L-aspartate oxidase | L-aspartate + Fumarate → H+ + Iminoaspartate + Succinate | cytosol | 1.4.3.16 | - | -
QULNS: quinolinate synthase | Dihydroxyacetone phosphate + Iminoaspartate → 2 H2O + phosphate + quinolinate(2-) | cytosol | 4.1.99.- | C0Q88_RS17535 | -
NNDPR: Nicotinate-Nucleotide Diphosphorylase (Carboxylating) | 2 H+ + 5-Phospho-alpha-D-ribose 1-diphosphate + quinolinate(2-) → CO2 + Nicotinate D-ribonucleotide + Diphosphate | cytosol | 2.4.2.19 | C0Q88_RS17530 | -
NNATr: Nicotinate-Nucleotide Adenylyltransferase | ATP + H+ + Nicotinate D-ribonucleotide → Deamino-NAD+ + Diphosphate | cytosol | 2.7.7.1, 2.7.7.18 | C0Q88_RS16320 | -
NADS1: NAD synthase (nh3) | ATP + Deamino-NAD+ + Ammonium → AMP + H+ + NAD+ + Diphosphate | cytosol | 6.3.1.5, 6.3.5.1 | C0Q88_RS16995 | -
NADS2: NAD Synthase (Glutamine-Hydrolysing) | ATP + Deamino-NAD+ + L-glutamine + H2O → AMP + L-glutamate + H+ + NAD+ + Diphosphate | cytosol | 6.3.5.1 | C0Q88_RS16995 | -
NNDMBRT: Nicotinate-nucleotide dimethylbenzimidazole phosphoribosyltransferase | 5,6-Dimethylbenzimidazole + Nicotinate D-ribonucleotide → N1-(5-Phospho-alpha-D-ribosyl)-5,6-dimethylbenzimidazole + H+ + Nicotinate | cytosol | 2.4.2.21 | C0Q88_RS17250 | -
NAPRT: NAPRTase | H+ + Nicotinate + 5-Phospho-alpha-D-ribose 1-diphosphate → Nicotinate D-ribonucleotide + Diphosphate | cytosol | 2.4.2.11 | C0Q88_RS07030 | -
NP1_r: nucleotide phosphatase | H+ + Nicotinate + alpha-D-Ribose 1-phosphate ⇌ Nicotinate D-ribonucleoside + phosphate | cytosol | 2.4.2.1 | C0Q88_RS20690 | -
ASPO6: L-aspartate oxidase | L-aspartate + O2 → Hydrogen peroxide + H+ + Iminoaspartate | cytosol | 1.4.3.16 | C0Q88_RS17525 | -
NADK: NAD Kinase | ATP + NAD+ → ADP + H+ + NADP+ | cytosol | 2.7.1.23 | C0Q88_RS18255 | -
NADK2: NAD kinase (dTTP) | dTTP + NAD+ → dTDP + H+ + NADP+ | cytosol | 2.7.1.23 | C0Q88_RS18255 | -
PNP: Purine-Nucleoside Phosphorylase | phosphate + N-Ribosylnicotinamide ⇌ H+ + Nicotinamide + alpha-D-Ribose 1-phosphate | cytosol | 2.4.2.-, 2.4.2.1 | C0Q88_RS20690 | -
NNAM: nicotinamidase | H2O + Nicotinamide → Nicotinate + Ammonium | cytosol | 3.5.1.19 | C0Q88_RS21620 | -
THD1: NAD(P) transhydrogenase (B-specific) | NAD+ + NADPH ⇌ NADH + NADP+ | cytosol | 1.6.1.1 | (C0Q88_RS18635 or C0Q88_RS18625) or C0Q88_RS18640 | -

Genes: C0Q88_RS17525, C0Q88_RS18255, C0Q88_RS16995, C0Q88_RS07030, C0Q88_RS21620, C0Q88_RS16320, C0Q88_RS17250, C0Q88_RS17530, C0Q88_RS20690, C0Q88_RS17535, C0Q88_RS18635, C0Q88_RS18625, C0Q88_RS18640